MapMan bin: Cell wall organisation > hemicellulose > heteromannan
Species: Oropetium thomaeum
Database: MapMan bin assignment (PLAZA 5.0)
Identifier: 21.2.3
Parent bin: Cell wall organisation > hemicellulose
Child terms with annotated genes: Cell wall organisation > hemicellulose > heteromannan > biosynthesis (18); Cell wall organisation > hemicellulose > heteromannan > modification and degradation (7)

Cell wall organisation > hemicellulose > heteromannan > biosynthesis (18):
Ot_Chr10_g16907, Ot_Chr10_gn30288, Ot_Chr1_g04187, Ot_Chr1_g18462, Ot_Chr1_g19196, Ot_Chr1_g20963, Ot_Chr1_gn30969, Ot_Chr2_g06290, Ot_Chr2_g24276, Ot_Chr2_gn32038, Ot_Chr2_gn32504, Ot_Chr2_gn32616, Ot_Chr4_g00208, Ot_Chr4_g19689, Ot_Chr7_gn37922, Ot_Chr9_g02242, Ot_Chr9_gn39572, Ot_Chr9_gn39725

Cell wall organisation > hemicellulose > heteromannan > modification and degradation (7):
Ot_Chr1_g04319, Ot_Chr2_g16183, Ot_Chr2_gn32054, Ot_Chr3_g11695, Ot_Chr3_g12479, Ot_Chr5_g03239, Ot_Chr9_g23653
